Organism: Prasinoderma coloniale
Source: MapMan bin assignment (PLAZA 5.0)

Circadian clock system (4):
PRCOL_00006995, PRCOL_00005870, PRCOL_00006207, PRCOL_00005389

TOR (Target Of Rapamycin) signalling (6):
PRCOL_00002325, PRCOL_00002418, PRCOL_00004352, PRCOL_00005554, PRCOL_00006541, PRCOL_00006653

UPR (Unfolded Protein Response) signalling (1):
PRCOL_00005929

RAM of Ace2 and Morphogenesis) signalling (4):
PRCOL_00006261, PRCOL_00006243, PRCOL_00000984, PRCOL_00005250

PpGpp (hyperphosphorylated guanylate) signalling (1):
PRCOL_00006040

Programmed Cell Death (PCD) system (5):
PRCOL_00000474, PRCOL_00002683, PRCOL_00004943, PRCOL_00005423, PRCOL_00006455

SnRK1-kinase regulatory system (3):
PRCOL_00000486, PRCOL_00001815, PRCOL_00002888

Phosphatidylinositol and inositol phosphate system (19):
PRCOL_00000060, PRCOL_00006873, PRCOL_00002290, PRCOL_00001087, PRCOL_00000890, PRCOL_00002135, PRCOL_00004558, PRCOL_00000780, PRCOL_00004374, PRCOL_00005596, PRCOL_00003213, PRCOL_00004145, PRCOL_00004431, PRCOL_00002057, PRCOL_00002927, PRCOL_00004287, PRCOL_00006828, PRCOL_00004618, PRCOL_00001959

Pyrophosphate homeostasis (5):
PRCOL_00003687, PRCOL_00003551, PRCOL_00000780, PRCOL_00004728, PRCOL_00005685

Calcium-dependent signalling (9):
PRCOL_00001736, PRCOL_00002669, PRCOL_00002678, PRCOL_00002935, PRCOL_00003124, PRCOL_00003369, PRCOL_00004202, PRCOL_00004417, PRCOL_00005702

G-protein-dependent signalling (2):
PRCOL_00004868, PRCOL_00005697

MapMan bin: Multi-process regulation
Identifier: 27
Child terms with annotated genes: Multi-process regulation > circadian clock system (4); Multi-process regulation > TOR (Target Of Rapamycin) signalling (6); Multi-process regulation > UPR (Unfolded Protein Response) signalling (1); Multi-process regulation > RAM (Regulation of Ace2 and Morphogenesis) signalling (4); Multi-process regulation > ppGpp (hyperphosphorylated guanylate) signalling (1); Multi-process regulation > Programmed Cell Death (PCD) system (5); Multi-process regulation > SnRK1-kinase regulatory system (3); Multi-process regulation > phosphatidylinositol and inositol phosphate system (19); Multi-process regulation > pyrophosphate homeostasis (5); Multi-process regulation > calcium-dependent signalling (9); Multi-process regulation > G-protein-dependent signalling (2)
